A KEGG organism pathway
Organism: Pseudotamlana carrageenivorans (Prokaryotes > Bacteria > Bacteroidota > Pseudotamlana)
Genes are placed on KEGG's reference pathway by orthology. The organism may not use every step.

Interactions and regulation (reference wiring, genes placed by orthology)
  beta-Lactam antibiotics inhibits C1A40_04155 [mrcA]/C1A40_07135 [mrcA], mrdA, C1A40_10955 [ftsI] and C1A40_04855 [tolC]/C1A40_05825 [tolC]/C1A40_10080 [tolC].

Genes
  C1A40_14600: beta-N-acetylglucosaminidase [K01207; EC 3.2.1.52]
  C1A40_04855: TolC family protein [K12340]
  C1A40_05825: transporter [K12340]
  C1A40_10080: transporter [K12340]
  C1A40_04155: penicillin-binding protein [K05366; EC 2.4.99.28, 3.4.16.4]
  C1A40_07135: penicillin-binding protein [K05366; EC 2.4.99.28, 3.4.16.4]
  mrdA (C1A40_09920): penicillin-binding protein 2 [K05515; EC 3.4.16.4]
  C1A40_10955: penicillin-binding protein [K03587; EC 3.4.16.4]

The pathway described above: beta-Lactam resistance - Pseudotamlana carrageenivorans
KEGG pathway taj01501
Class: Human Diseases > Drug resistance: antimicrobial
